Organism: Rattus norvegicus (translated from human by orthology)

Regulation collected from pathway and interaction resources:
Foxp3 regulates transcription of [this gene product] [HTRIdb; PMID 20554955]

Target: A6JSW0
Identifier: A6JSW0